L-threonine biosynthesis in Auricularia subglabra TFB-10046 SS5

Class: Amino-acid biosynthesis. Proteins placed by automatic annotation (unreviewed entries).

Sub-pathway: L-threonine from L-aspartate
Step 3 of 5: homoserine dehydrogenase (EC 1.1.1.3). Genes: AURDEDRAFT_115989 (J0WWN3)
  L-homoserine + NADP(+) = L-aspartate 4-semialdehyde + NADPH + H(+) [RHEA:15761]
